A KEGG organism pathway
Organism: Proteus penneri (Prokaryotes > Bacteria > Enterobacteria > Proteus)
Genes are placed on KEGG's reference pathway by orthology. The organism may not use every step.
Only part of this genome's gene assignments is listed here.

[Genes]
ligA (I6G31_15315): NAD-dependent DNA ligase LigA [K01972; EC 6.5.1.2]
dnaB (I6G31_11415): replicative DNA helicase [K02314; EC 5.6.2.3]
I6G31_15555: replicative DNA helicase [K02314; EC 5.6.2.3]
dnaG (I6G31_12520): DNA primase [K02316; EC 2.7.7.101]
polA (I6G31_10970): DNA polymerase I [K02335; EC 2.7.7.7]
dnaE (I6G31_12995): DNA polymerase III subunit alpha [K02337; EC 2.7.7.7]
dnaN (I6G31_09610): DNA polymerase III subunit beta [K02338; EC 2.7.7.7]
I6G31_07685: DNA polymerase III subunit chi [K02339; EC 2.7.7.7]
holA (I6G31_04570): DNA polymerase III subunit delta [K02340; EC 2.7.7.7]
holB (I6G31_02835): DNA polymerase III subunit delta' [K02341; EC 2.7.7.7]
dnaQ (I6G31_05415): DNA polymerase III subunit epsilon [K02342; EC 2.7.7.7]
dnaX (I6G31_05835): DNA polymerase III subunit gamma/tau [K02343; EC 2.7.7.7]
I6G31_12210: DNA polymerase III subunit psi [K02344; EC 2.7.7.7]
I6G31_13905: hypothetical protein [K02345; EC 2.7.7.7]
I6G31_15800: DNA polymerase III subunit theta [K02345; EC 2.7.7.7]
I6G31_16840: DNA polymerase III subunit theta [K02345; EC 2.7.7.7]
rnhA (I6G31_05420): ribonuclease HI [K03469; EC 3.1.26.4]
rnhB (I6G31_12990): ribonuclease HII [K03470; EC 3.1.26.4]

Name of this pathway: DNA replication - Proteus penneri
KEGG pathway ppee03030
Class: Genetic Information Processing > Replication and repair
